MapMan bin: RNA biosynthesis > organelle machinery > RNA polymerase activities > plastid-encoded RNA polymerase (PEP) complex > essential co-factor components > component PAP10/TrxZ
Species: Glycine max
Database: MapMan bin assignment (MapMan store resource 533)
Identifier: 15.6.1.2.2.10
Parent bin: RNA biosynthesis > organelle machinery > RNA polymerase activities > plastid-encoded RNA polymerase (PEP) complex > essential co-factor components

Genes assigned to this bin (2):
- LOC100500580 (uncharacterized LOC100500580)
- LOC100784029 (thioredoxin-like protein CITRX, chloroplastic)
